Organism: Acetobacter tropicalis. Proteins placed by automatic annotation (unreviewed entries).

Sub-pathway: L-histidine from 5-phospho-alpha-D-ribose 1-diphosphate
Step 1 of 9: ATP phosphoribosyltransferase (EC 2.4.2.17). Genes: hisG (AtDm6_3333, A0A095AW10)
  1-(5-phospho-beta-D-ribosyl)-ATP + diphosphate = 5-phospho-alpha-D-ribose 1-diphosphate + ATP [RHEA:18473]
Step 2 of 9: phosphoribosyl-ATP diphosphatase (EC 3.6.1.31). Genes: hisE (AtDm6_3600, A0A095AUW5)
  1-(5-phospho-beta-D-ribosyl)-ATP + H2O = 1-(5-phospho-beta-D-ribosyl)-5'-AMP + diphosphate + H(+) [RHEA:22828]
Step 3 of 9: phosphoribosyl-AMP cyclohydrolase (EC 3.5.4.19); phosphoribosyl-ATP diphosphatase (EC 3.6.1.31). Genes: hisI (AtDm6_2425, A0A094YP68)
  1-(5-phospho-beta-D-ribosyl)-5'-AMP + H2O = 1-(5-phospho-beta-D-ribosyl)-5-[(5-phospho-beta-D-ribosylamino)methylideneamino]imidazole-4-carboxamide [RHEA:20049]
  1-(5-phospho-beta-D-ribosyl)-ATP + H2O = 1-(5-phospho-beta-D-ribosyl)-5'-AMP + diphosphate + H(+) [RHEA:22828]
Step 4 of 9: 1-(5-phosphoribosyl)-5-[(5-phosphoribosylamino)methylideneamino]imidazole-4-carboxamide isomerase (EC 5.3.1.16). Genes: hisA (AtDm6_3602, A0A094YEZ0)
  1-(5-phospho-beta-D-ribosyl)-5-[(5-phospho-beta-D-ribosylamino)methylideneamino]imidazole-4-carboxamide = 5-[(5-phospho-1-deoxy-D-ribulos-1-ylimino)methylamino]-1-(5-phospho-beta-D-ribosyl)imidazole-4-carboxamide [RHEA:15469]
Step 5 of 9: imidazole glycerol-phosphate synthase (EC 4.3.2.10). Genes: hisF (AtDm6_3601, A0A094YIW6)
  5-[(5-phospho-1-deoxy-D-ribulos-1-ylimino)methylamino]-1-(5-phospho-beta-D-ribosyl)imidazole-4-carboxamide + L-glutamine = D-erythro-1-(imidazol-4-yl)glycerol 3-phosphate + 5-amino-1-(5-phospho-beta-D-ribosyl)imidazole-4-carboxamide + L-glutamate + H(+) [RHEA:24793]
Step 5 of 9: imidazole glycerol-phosphate synthase (EC 4.3.2.10); glutaminase (EC 3.5.1.2). Genes: hisH (AtDm6_3603, A0A094ZD42)
  5-[(5-phospho-1-deoxy-D-ribulos-1-ylimino)methylamino]-1-(5-phospho-beta-D-ribosyl)imidazole-4-carboxamide + L-glutamine = D-erythro-1-(imidazol-4-yl)glycerol 3-phosphate + 5-amino-1-(5-phospho-beta-D-ribosyl)imidazole-4-carboxamide + L-glutamate + H(+) [RHEA:24793]
  L-glutamine + H2O = L-glutamate + NH4(+) [RHEA:15889]
Step 6 of 9: imidazoleglycerol-phosphate dehydratase (EC 4.2.1.19). Genes: hisB (AtDm6_3605, A0A095AUX2)
  D-erythro-1-(imidazol-4-yl)glycerol 3-phosphate = 3-(imidazol-4-yl)-2-oxopropyl phosphate + H2O [RHEA:11040]
Step 7 of 9: histidinol-phosphate transaminase (EC 2.6.1.9). Genes: hisC (AtDm6_0520, A0A094YTJ7)
  L-histidinol phosphate + 2-oxoglutarate = 3-(imidazol-4-yl)-2-oxopropyl phosphate + L-glutamate [RHEA:23744]
Step 9 of 9: histidinol dehydrogenase (EC 1.1.1.23). Genes: hisD (AtDm6_3334, A0A094YK06)
  L-histidinol + 2 NAD(+) + H2O = L-histidine + 2 NADH + 3 H(+) [RHEA:20641]

Not placed at a step:
Other members. Genes: hisZ (AtDm6_0033, A0A094Z158)

Pathway: L-histidine biosynthesis (amino-acid biosynthesis) in Acetobacter tropicalis.
